Vesicle trafficking > retrograde trafficking > vesicle tethering
Cucumis sativus, MapMan bin assignment (MapMan store resource 536)

Identifier: 22.2.3
Parent bin: Vesicle trafficking > retrograde trafficking
Child terms with annotated genes: Vesicle trafficking > retrograde trafficking > vesicle tethering > COG tethering complex (8); Vesicle trafficking > retrograde trafficking > vesicle tethering > DSL1 tethering complex (4)

Vesicle trafficking > retrograde trafficking > vesicle tethering > COG tethering complex (8):
- csav3_2g009280
- csav3_3g016130
- csav3_4g027950
- csav3_4g035800
- csav3_5g037140
- csav3_6g002430
- csav3_6g008330
- csav3_6g013780

Vesicle trafficking > retrograde trafficking > vesicle tethering > DSL1 tethering complex (4):
csav3_1g037360, csav3_1g044960, csav3_6g015550, csav3_7g007830
